Amino acids and related molecules in Xylophilus ampelinus CCH5 B3
Subsystem of EMBL GEMs Xylophilus ampelinus CCH5 B3, a genome-scale metabolic model of Xylophilus ampelinus CCH5 B3. It holds 9 reactions and 4 genes.
The model file names no subsystems; reactions are grouped by the subsystem or pathway that their identifiers have in BiGG, VMH, KEGG or MetaCyc, so a group may be only a fragment of its pathway.

1. Arginase, EC 3.5.3.1
   L-Arginine + H2O → Urea + L Ornithine  (cytosol)
   Genes: WP_066116754.1

2. Ornithine carbamoyltransferase, EC 2.1.3.3
   Carbamoyl phosphate + L Ornithine ⇌ L-Citrulline + H+ + Phosphate  (cytosol)

3. Dihydroxy acid dehydratase  2 3 dihydroxy 3 methylpentanoate
   (R)-2,3-Dihydroxy-3-methylpentanoate → H2O + R 2 Oxo 3 methylpentanoate  (cytosol)
   Genes: WP_066114389.1

4. Isoleucine dehydrogenase, EC 1.4.1.20, 1.4.1.9
   H2O + L-Isoleucine + NAD+ ⇌ H+ + NADH + Ammonium + R 2 Oxo 3 methylpentanoate  (cytosol)

5. Formimidoylglutamase, EC 3.5.3.8
   H2O + N-Formimidoyl-L-glutamate → L-Glutamate + Formamide  (cytosol)

6. Histidinol phosphate transaminase, EC 2.6.1.9
   L-Glutamate + 3-(Imidazol-4-yl)-2-oxopropyl phosphate → 2-Oxoglutarate + H+ + L-Histidinol phosphate  (cytosol)
   Genes: WP_066113046.1

7. Methylmalonate semialdehyde dehydrogenase  acylating
   CoA + NAD+ + S Methylmalonate semialdehyde → CO2 + NADH + Propanoyl-CoA  (cytosol)

8. L methionine R oxide reductase  trdrd
   Reduced thioredoxin + L methionine R oxide → H2O + L-Methionine + Oxidized thioredoxin  (cytosol)
   Genes: WP_066122853.1

9. L methionine R oxide  H2O2
   Hydrogen peroxide + L-Methionine → H2O + L methionine R oxide  (cytosol)
   Genes: WP_066122853.1